NEUROOCULAR SYNDROME 2, PAROXYSMAL TYPE
Mus musculus, Rat Genome Database disease ontology annotations

This disease is characterized by daily paroxysmal spells characterized by eye deviation or nystagmus with abnormal head posturing apparent from birth or early infancy. The episodes tend to be triggered after sleeping, and most patients show improvement of the ocular symptoms over time. Affected individuals also have hypotonia, mild developmental delay, dysarthria, and gait ataxia; most have mildly impaired intellectual development.

Identifier: DOID:9006032
Synonyms: Benign Childhood Paroxysmal Tonic Upgaze with Ataxia; BENIGN PAROXYSMAL TONIC UPGAZE OF CHILDHOOD WITH ATAXIA; DAGLA-RELATED CONDITION; NOC2; PAROXYSMAL TONIC UPGAZE, BENIGN CHILDHOOD, WITH ATAXIA
Parent terms: is a Muscle Hypotonia; is a Neuroocular syndrome
Evidence codes: ISO sequence orthology

Genes annotated directly (1):
- Dagla (diacylglycerol lipase, alpha): ISO from OMIM; ISO from ClinVar PMID:25741868
